# Sulfur metabolism - Edaphobacter albus
KEGG pathway edg00920
Organism: Edaphobacter albus (Prokaryotes > Bacteria > Acidobacteriota > Edaphobacter)
Projected from a reference pathway through KEGG orthologs, so not all of it need apply to this organism.
Class: Metabolism > Energy metabolism

Assimilatory sulfate reduction, sulfate => H2S (module M00176, partly present):
Step 1: Sulfate <=> Adenylyl sulfate. ATP + Sulfate <=> Diphosphate + Adenylyl sulfate (R00529, EC 2.7.7.4). Catalysed by sulfate adenylyltransferase subunit 1: cysN (H7846_04760); sulfate adenylyltransferase subunit 2: cysD (H7846_04755).
Step 2: Adenylyl sulfate => 3'-Phosphoadenylyl sulfate. Reaction R00509. No gene is listed for this step.
Step 3: 3'-Phosphoadenylyl sulfate => Sulfite. Thioredoxin + 3'-Phosphoadenylyl sulfate <=> Thioredoxin disulfide + Sulfite + Adenosine 3',5'-bisphosphate (R02021, EC 1.8.4.8). Catalysed by phosphoadenosine phosphosulfate reductase: H7846_04765.
Step 4: Sulfite <=> Hydrogen sulfide. Hydrogen sulfide + 3 NADP+ + 3 H2O <=> Sulfite + 3 NADPH + 3 H+ (R00858, EC 1.8.1.2). Catalysed by sulfite reductase (NADPH) flavoprotein alpha-component: H7846_02630, H7846_06745. Alternatively: Hydrogen sulfide + 6 Oxidized ferredoxin + 3 H2O <=> Sulfite + 6 Reduced ferredoxin + 6 H+ (R00859, EC 1.8.7.1). Catalysed by sulfite reductase (ferredoxin): H7846_08935.

Further reactions:
  O-Acetyl-L-serine + Hydrogen sulfide => L-Cysteine. O-Acetyl-L-serine + Hydrogen sulfide <=> L-Cysteine + Acetate (R00897, EC 2.5.1.47). Catalysed by cysteine synthase: H7846_02075.
  L-Homocysteine => Hydrogen sulfide. L-Homocysteine + H2O <=> Hydrogen sulfide + Ammonia + 2-Oxobutanoate (R01283, EC 4.4.1.2). Catalysed by cystathionine gamma-lyase / homocysteine desulfhydrase: H7846_07325.
  Thiosulfate => Sulfite. Thiosulfate + Cyanide ion <=> Sulfite + Thiocyanate (R01931, EC 2.8.1.1). Catalysed by thiosulfate/3-mercaptopyruvate sulfurtransferase: sseA (H7846_17535).

Other genes on the map:
  cysK (H7846_07320): cysteine synthase
